Pathway: Pinene, camphor and geraniol degradation - Microbacterium oleivorans
KEGG pathway moo00907
Organism: Microbacterium oleivorans (Prokaryotes > Bacteria > Actinomycetota > Microbacterium)
The steps and any description are KEGG's general ones. This genome's genes are matched to them by orthology.
Class: Metabolism > Metabolism of terpenoids and polyketides

Reactions
7-Methyl-3-oxo-6-octenoyl-CoA => 5-Methylhex-4-enoyl-CoA. 7-Methyl-3-oxo-6-octenoyl-CoA + CoA <=> 5-Methylhex-4-enoyl-CoA + Acetyl-CoA (R08091, EC 2.3.1.16). Catalysed by acetyl-CoA acyltransferase: fadA (BWL13_01347).
(2E)-5-Methylhexa-2,4-dienoyl-CoA => 3-Hydroxy-5-methylhex-4-enoyl-CoA. (2E)-5-Methylhexa-2,4-dienoyl-CoA + H2O <=> 3-Hydroxy-5-methylhex-4-enoyl-CoA (R08093, EC 4.2.1.17). Catalysed by enoyl-CoA hydratase: echA8_1 (BWL13_02550).
5-Methyl-3-oxo-4-hexenoyl-CoA => 3-Methylcrotonyl-CoA. 5-Methyl-3-oxo-4-hexenoyl-CoA + CoA <=> 3-Methylcrotonyl-CoA + Acetyl-CoA (R08095, EC 2.3.1.16). Catalysed by acetyl-CoA acyltransferase: fadA.
cis-2-Methyl-5-isopropylhexa-2,5-dienoyl-CoA => 3-Hydroxy-2,6-dimethyl-5-methylene-heptanoyl-CoA. cis-2-Methyl-5-isopropylhexa-2,5-dienoyl-CoA + H2O <=> 3-Hydroxy-2,6-dimethyl-5-methylene-heptanoyl-CoA (R06411, EC 4.2.1.17). Catalysed by enoyl-CoA hydratase: echA8_1.
trans-2-Methyl-5-isopropylhexa-2,5-dienoyl-CoA => 3-Hydroxy-2,6-dimethyl-5-methylene-heptanoyl-CoA. trans-2-Methyl-5-isopropylhexa-2,5-dienoyl-CoA + H2O <=> 3-Hydroxy-2,6-dimethyl-5-methylene-heptanoyl-CoA (R06412, EC 4.2.1.17). Catalysed by enoyl-CoA hydratase: echA8_1.
Links (R)-(+)-Citronellal and Citronellate. (R)-(+)-Citronellal + NAD+ + H2O <=> Citronellate + NADH + H+ (R08087, EC 1.2.1.-). Catalysed by citronellol/citronellal dehydrogenase: BWL13_02573.
Links (S)-(-)-Citronellal and Citronellate. (S)-(-)-Citronellal + NAD+ + H2O <=> Citronellate + NADH + H+ (R08096, EC 1.2.1.-). Catalysed by citronellol/citronellal dehydrogenase: BWL13_02573.
Links beta-Citronellol and (R)-(+)-Citronellal. beta-Citronellol + NAD+ <=> (R)-(+)-Citronellal + NADH + H+ (R10125, EC 1.1.1.-). Catalysed by citronellol/citronellal dehydrogenase: BWL13_02573.
Links (-)-Citronellol and (S)-(-)-Citronellal. (-)-Citronellol + NAD+ <=> (S)-(-)-Citronellal + NADH + H+ (R10126, EC 1.1.1.-). Catalysed by citronellol/citronellal dehydrogenase: BWL13_02573.
